Paraburkholderia_fungorum_MAG_05_testmultiplegenomes (TheMEMOLab/SalmonMicrobialGenomeAtlas_SMGA): Terpenoid backbone biosynthesis
Organism: Paraburkholderia fungorum
17 reactions and 15 genes.

reaction | equation | compartment | EC | gene rule | PMID
1-deoxy-D-xylulose 5-phosphate synthase | Glyceraldehyde 3-phosphate + H+ + Pyruvate -> CO2 + 1-deoxy-D-xylulose 5-phosphate | cytosol | 2.2.1.7 | Paraburkholderia_fungorum_MAG_05__testmultiplegenomes.RAST.CDS.2214 | -
1-deoxy-D-xylulose reductoisomerase, reversible | 1-deoxy-D-xylulose 5-phosphate + H+ + NADPH <-> 2-C-methyl-D-erythritol 4-phosphate + NADP+ | cytosol | - | Paraburkholderia_fungorum_MAG_05__testmultiplegenomes.RAST.CDS.721 | -
2-C-methyl-D-erythritol 4-phosphate cytidylyltransferase | 2-C-methyl-D-erythritol 4-phosphate + CTP + H+ -> 4-(cytidine 5-diphospho)-2-C-methyl-D-erythritol + Diphosphate | cytosol | 2.7.7.60 | Paraburkholderia_fungorum_MAG_05__testmultiplegenomes.RAST.CDS.8105 | -
4-(cytidine 5-diphospho)-2-C-methyl-D-erythritol kinase | 4-(cytidine 5-diphospho)-2-C-methyl-D-erythritol + ATP -> 2-phospho-4-(cytidine 5-diphospho)-2-C-methyl-D-erythritol + ADP + H+ | cytosol | 2.7.1.148 | Paraburkholderia_fungorum_MAG_05__testmultiplegenomes.RAST.CDS.8243 | -
2-C-methyl-D-erythritol 2,4-cyclodiphosphate synthase | 2-phospho-4-(cytidine 5-diphospho)-2-C-methyl-D-erythritol -> 2-C-methyl-D-erythritol 2,4-cyclodiphosphate + CMP | cytosol | 4.6.1.12 | Paraburkholderia_fungorum_MAG_05__testmultiplegenomes.RAST.CDS.8106 | -
2C-methyl-D-erythritol 2,4 cyclodiphosphate dehydratase | 2-C-methyl-D-erythritol 2,4-cyclodiphosphate + NADH -> 1-hydroxy-2-methyl-2-(E)-butenyl 4-diphosphate + H2O + NAD+ | cytosol | - | - | -
1-hydroxy-2-methyl-2-(E)-butenyl 4-diphosphate reductase (dmpp) | 1-hydroxy-2-methyl-2-(E)-butenyl 4-diphosphate + H+ + NADH -> Dimethylallyl diphosphate + H2O + NAD+ | cytosol | 1.17.1.2 | Paraburkholderia_fungorum_MAG_05__testmultiplegenomes.RAST.CDS.5000 or Paraburkholderia_fungorum_MAG_05__testmultiplegenomes.RAST.CDS.868 | -
isopentenyl-diphosphateNAD(P)+ oxidoreductase | 1-hydroxy-2-methyl-2-(E)-butenyl 4-diphosphate + H+ + NADPH -> H2O + Isopentenyl diphosphate + NADP+ | cytosol | - | Paraburkholderia_fungorum_MAG_05__testmultiplegenomes.RAST.CDS.868 or Paraburkholderia_fungorum_MAG_05__testmultiplegenomes.RAST.CDS.5000 | -
geranylgeranyltranstransferase | 2-trans,6-trans,10-trans-geranylgeranyl diphosphate(3-) + Isopentenyl diphosphate -> all-trans-Pentaprenyl diphosphate + Diphosphate | cytosol | 2.5.1.81 | Paraburkholderia_fungorum_MAG_05__testmultiplegenomes.RAST.CDS.3427 | -
trans-pentaprenyltranstransferase | Isopentenyl diphosphate + all-trans-Pentaprenyl diphosphate -> all-trans-Hexaprenyl diphosphate + Diphosphate | cytosol | 2.5.1.- | Paraburkholderia_fungorum_MAG_05__testmultiplegenomes.RAST.CDS.3427 | -
trans-hexaprenyltranstransferase | all-trans-Hexaprenyl diphosphate + Isopentenyl diphosphate -> all-trans-Heptaprenyl diphosphate + Diphosphate | cytosol | 2.5.1.- | Paraburkholderia_fungorum_MAG_05__testmultiplegenomes.RAST.CDS.3427 | -
di-trans,poly-cis-Decaprenyl-diphosphate:isopentenyl-diphosphate | 7 Isopentenyl diphosphate + trans,trans,cis-Geranylgeranyl diphosphate -> 7 Diphosphate + Undecaprenyl diphosphate | cytosol | - | - | -
1-Deoxy-D-xylulose kinase | ATP + 1-deoxy-D-xylulose -> ADP + 1-deoxy-D-xylulose 5-phosphate + H+ | cytosol | 2.7.1 | Paraburkholderia_fungorum_MAG_05__testmultiplegenomes.RAST.CDS.5657 or Paraburkholderia_fungorum_MAG_05__testmultiplegenomes.RAST.CDS.5670 or Paraburkholderia_fungorum_MAG_05__testmultiplegenomes.RAST.CDS.5650 or Paraburkholderia_fungorum_MAG_05__testmultiplegenomes.RAST.CDS.6454 | -
geranylgeranyltransferase | 2 2-trans,6-trans,10-trans-geranylgeranyl diphosphate(3-) <-> Prephytoene diphosphate + Diphosphate | cytosol | - | Paraburkholderia_fungorum_MAG_05__testmultiplegenomes.RAST.CDS.8113 or Paraburkholderia_fungorum_MAG_05__testmultiplegenomes.RAST.CDS.877 | -
geranylgeranyltransferase | Prephytoene diphosphate <-> Phytoene + Diphosphate | cytosol | - | Paraburkholderia_fungorum_MAG_05__testmultiplegenomes.RAST.CDS.877 or Paraburkholderia_fungorum_MAG_05__testmultiplegenomes.RAST.CDS.8113 | -
geranylgeranyltransferase | Prephytoene diphosphate <-> 15-cis-Phytoene + Diphosphate | cytosol | - | Paraburkholderia_fungorum_MAG_05__testmultiplegenomes.RAST.CDS.877 or Paraburkholderia_fungorum_MAG_05__testmultiplegenomes.RAST.CDS.8113 | -
solanesyl-diphosphate:4-hydroxybenzoate nonaprenyltransferase | 4-hydroxybenzoate + all-trans-Nonaprenyl diphosphate; solanesyl diphosphate <-> Nonaprenyl-4-hydroxybenzoate + Diphosphate | cytosol | - | Paraburkholderia_fungorum_MAG_05__testmultiplegenomes.RAST.CDS.6253 | -